One subsystem of AGORA2 uncultured Clostridium sp ERR1022467, a genome-scale metabolic model of uncultured Clostridium sp ERR1022467, version 2.01: 15 reactions and 24 genes.

- L-arabinitol + NADP+ <-> L-arabinose + H+ + NADPH in the cytosol. L-arabinitol:NADP oxidoreductase (EC 1.1.1.21), encoded by uncultured_Clostridium_sp_ERR1022467.RAST.CDS.813 or uncultured_Clostridium_sp_ERR1022467.RAST.CDS.948 or uncultured_Clostridium_sp_ERR1022467.RAST.CDS.814. MetaNetX MNXR757.
- D-Altronate -> 2-Dehydro-3-deoxy-D-gluconate + H2O in the cytosol. altronate hydrolase (EC 4.2.1.7), encoded by uncultured_Clostridium_sp_ERR1022467.RAST.CDS.1173. MetaNetX MNXR686.
- 2-Dehydro-3-deoxy-D-gluconate + ATP -> 2-Dehydro-3-deoxy-D-gluconate 6-phosphate + ADP + H+ in the cytosol. 2-dehydro-3-deoxygluconokinase (EC 2.7.1.178, 2.7.1.45), encoded by uncultured_Clostridium_sp_ERR1022467.RAST.CDS.2531 or uncultured_Clostridium_sp_ERR1022467.RAST.CDS.4115 or uncultured_Clostridium_sp_ERR1022467.RAST.CDS.3039 or uncultured_Clostridium_sp_ERR1022467.RAST.CDS.6495.
- 2-Dehydro-3-deoxy-D-gluconate + NAD+ <-> 2,5-Diketo-3-deoxy-D-gluconate + H+ + NADH in the cytosol. 2-deoxy-D-gluconate 3-dehydrogenase, encoded by uncultured_Clostridium_sp_ERR1022467.RAST.CDS.6497.
- 2-Deoxy-D-gluconate + NAD+ <-> 3-Dehydro-2-deoxy-D-gluconate + H+ + NADH in the cytosol. 2-deoxy-D-gluconate 3-dehydrogenase, encoded by uncultured_Clostridium_sp_ERR1022467.RAST.CDS.6497.
- D-glucuronate <-> D-Fructuronate in the cytosol. glucuronate isomerase (D-glucuronate) (EC 5.3.1.12), encoded by uncultured_Clostridium_sp_ERR1022467.RAST.CDS.1172. MetaNetX MNXR2849.
- D-Mannonate + NAD+ <-> D-Fructuronate + H+ + NADH in the cytosol. Mannonate oxidoreductase (EC 1.1.1.57), encoded by uncultured_Clostridium_sp_ERR1022467.RAST.CDS.2587 or uncultured_Clostridium_sp_ERR1022467.RAST.CDS.3226. MetaNetX MNXR3421.
- D-Galacturonate <-> D-Tagaturonate in the cytosol. glucuronate isomerase (D-galacturonate) (EC 5.3.1.12), encoded by uncultured_Clostridium_sp_ERR1022467.RAST.CDS.1172. MetaNetX MNXR84894.
- D-Altronate + NAD+ <-> H+ + NADH + D-Tagaturonate in the cytosol. tagaturonate reductase (EC 1.1.1.58), encoded by uncultured_Clostridium_sp_ERR1022467.RAST.CDS.1174 or uncultured_Clostridium_sp_ERR1022467.RAST.CDS.1174. MetaNetX MNXR4977.
- L-Lyxose -> L-xylulose in the cytosol. Lyxose isomerase (EC 5.3.1.15), encoded by uncultured_Clostridium_sp_ERR1022467.RAST.CDS.7627.
- ATP + L-xylulose <-> ADP + H+ + L-Xylulose 1-phosphate in the cytosol. Rhamnulokinase (EC 2.7.1.5), encoded by uncultured_Clostridium_sp_ERR1022467.RAST.CDS.7628 or uncultured_Clostridium_sp_ERR1022467.RAST.CDS.7067 or uncultured_Clostridium_sp_ERR1022467.RAST.CDS.4447. MetaNetX MNXR73818.
- L-Ribulose 5-phosphate <-> L-Xylulose 5-phosphate in the cytosol. L-ribulose-5-phosphate 3-epimerase (EC 5.1.3.22, 5.-.-.-), encoded by uncultured_Clostridium_sp_ERR1022467.RAST.CDS.2250. MetaNetX MNXR5347.
- D-ribulose -> D-Arabinose in the cytosol. Ribulose isomerase, irreversible (EC 5.3.1.3), encoded by uncultured_Clostridium_sp_ERR1022467.RAST.CDS.7068 or uncultured_Clostridium_sp_ERR1022467.RAST.CDS.1770. MetaNetX MNXR81718.
- L-Ribulose 5-phosphate <-> D-xylulose 5-phosphate(2-) in the cytosol. L-ribulose-phosphate 4-epimerase (EC 5.1.3.4), encoded by uncultured_Clostridium_sp_ERR1022467.RAST.CDS.3404. MetaNetX MNXR4588.
- H2O + 2 NAD+ + UDPglucose <-> 3 H+ + 2 NADH + UDP-D-glucuronate in the cytosol. UDPglucoseNAD+ oxidoreductase (EC 1.1.1.22), encoded by uncultured_Clostridium_sp_ERR1022467.RAST.CDS.7030 or uncultured_Clostridium_sp_ERR1022467.RAST.CDS.1108 or uncultured_Clostridium_sp_ERR1022467.RAST.CDS.1733. MetaNetX MNXR70030.

Subsystem: Pentose and glucuronate interconversions